Pathway: Chloroalkane and chloroalkene degradation - Billgrantia sulfidoxydans
KEGG pathway hsx00625
Organism: Billgrantia sulfidoxydans (Prokaryotes > Bacteria > other Gammaproteobacteria > Billgrantia)
Genes are placed on KEGG's reference pathway by orthology. The organism may not use every step.
Class: Metabolism > Xenobiotics biodegradation and metabolism

## Reactions
* Formaldehyde => Formate. Formaldehyde + NAD+ + H2O <=> Formate + NADH + H+ (R00604, EC 1.2.1.46). Catalysed by glutathione-independent formaldehyde dehydrogenase: fdhA (HNO51_20345).
* 2-Chloroethanol => Chloroacetaldehyde. 2-Chloroethanol + 2 Ferricytochrome c <=> Chloroacetaldehyde + 2 Ferrocytochrome c + 2 H+ (R05285, EC 1.1.2.8). Catalysed by alcohol dehydrogenase (cytochrome c): HNO51_15935.
* Chloroacetaldehyde => Chloroacetic acid. Chloroacetaldehyde + NAD+ + H2O <=> Chloroacetic acid + NADH + H+ (R05286, EC 1.2.1.3). Catalysed by aldehyde dehydrogenase (NAD+): HNO51_16475, HNO51_19030.
* Chloroacetic acid => Glycolate. Chloroacetic acid + H2O <=> Glycolate + Hydrochloric acid (R05287, EC 3.8.1.2, 3.8.1.3). Catalysed by 2-haloacid dehalogenase: HNO51_15730; haloacetate dehalogenase: HNO51_16540.
* trans-3-Chloro-2-propene-1-ol => trans-3-Chloroallyl aldehyde. trans-3-Chloro-2-propene-1-ol + NAD+ <=> trans-3-Chloroallyl aldehyde + NADH + H+ (R05233, EC 1.1.1.1). Catalysed by alcohol dehydrogenase: HNO51_03515; S-(hydroxymethyl)glutathione dehydrogenase / alcohol dehydrogenase: HNO51_04950, HNO51_18710; alcohol dehydrogenase, propanol-preferring: HNO51_03515, HNO51_13750.
* trans-3-Chloroallyl aldehyde => trans-3-Chloroacrylic acid. trans-3-Chloroallyl aldehyde + H2O <=> trans-3-Chloroacrylic acid + 2 H+ (R05237, EC 1.2.1.3). Catalysed by aldehyde dehydrogenase (NAD+): HNO51_16475, HNO51_19030.
* cis-3-Chloro-2-propene-1-ol => cis-3-Chloroallyl aldehyde. cis-3-Chloro-2-propene-1-ol + NAD+ <=> cis-3-Chloroallyl aldehyde + NADH + H+ (R05234, EC 1.1.1.1). Catalysed by alcohol dehydrogenase: HNO51_03515; S-(hydroxymethyl)glutathione dehydrogenase / alcohol dehydrogenase: HNO51_04950, HNO51_18710; alcohol dehydrogenase, propanol-preferring: HNO51_03515, HNO51_13750.
* cis-3-Chloroallyl aldehyde => cis-3-Chloroacrylic acid. cis-3-Chloroallyl aldehyde + H2O <=> cis-3-Chloroacrylic acid + 2 H+ (R05238, EC 1.2.1.3). Catalysed by aldehyde dehydrogenase (NAD+): HNO51_16475, HNO51_19030.
